Organism: Listeria innocua Clip11262, genome GCF_000195795.1 (Bacilli); 11 of 11 orthologous groups of one pathway present.

- MurA, UDP-N-acetylglucosamine enolpyruvyl transferase (COG0766; EC 2.5.1.7): LIN_RS13820 (WP_003772302.1, 430 aa), LIN_RS13955 (WP_010991336.1, 423 aa)
  phosphoenolpyruvate + UDP-N-acetyl-alpha-D-glucosamine = UDP-N-acetyl-3-O-(1-carboxyvinyl)-alpha-D-glucosamine + phosphate
- MurB, UDP-N-acetylmuramate dehydrogenase (COG0812; 1.3.1.98): LIN_RS07440 (WP_003771810.1, 298 aa)
  UDP-N-acetyl-alpha-D-muramate + NADP(+) = UDP-N-acetyl-3-O-(1-carboxyvinyl)-alpha-D-glucosamine + NADPH + H(+)
- MurC, UDP-N-acetylmuramate-alanine ligase (COG0773; EC 6.3.2.8): LIN_RS08375 (WP_003767134.1, 447 aa)
  UDP-N-acetyl-alpha-D-muramate + L-alanine + ATP = UDP-N-acetyl-alpha-D-muramoyl-L-alanine + ADP + phosphate + H(+)
- MurD, UDP-N-acetylmuramoylalanine-D-glutamate ligase (COG0771; EC 6.3.2.9): LIN_RS11005 (WP_010991778.1, 455 aa)
  UDP-N-acetyl-alpha-D-muramoyl-L-alanine + D-glutamate + ATP = UDP-N-acetyl-alpha-D-muramoyl-L-alanyl-D-glutamate + ADP + phosphate + H(+)
- MurE, UDP-N-acetylmuramyl tripeptide synthase (COG0769; EC 6.3.2.13): LIN_RS11015 (WP_010991030.1, 491 aa)
  UDP-N-acetyl-alpha-D-muramoyl-L-alanyl-D-glutamate + meso-2,6-diaminopimelate + ATP = UDP-N-acetyl-alpha-D-muramoyl-L-alanyl-gamma-D-glutamyl-meso-2,6-diaminopimelate + ADP + phosphate + H(+)
- MurF, UDP-N-acetylmuramyl pentapeptide synthase (COG0770; EC 6.3.2.10): LIN_RS04350 (WP_010990643.1, 457 aa)
  UDP-N-acetyl-alpha-D-muramoyl-L-alanyl-gamma-D-glutamyl-L-lysine + D-alanyl-D-alanine + ATP = UDP-N-acetyl-alpha-D-muramoyl-L-alanyl-gamma-D-glutamyl-L-lysyl-D-alanyl-D-alanine + ADP + phosphate + H(+)
- Rfe, UDP-N-acetylmuramyl pentapeptide phosphotransferase/UDP-N-acetylglucosamine-1-phosphate transferase (COG0472; EC 2.7.8.13): LIN_RS04895 (WP_003761435.1, 351 aa), LIN_RS11010 (WP_010991029.1, 324 aa), LIN_RS13785 (WP_010991323.1, 350 aa)
  UDP-N-acetyl-alpha-D-muramoyl-L-alanyl-gamma-D-glutamyl-L-lysyl-D-alanyl-D-alanine + di-trans,octa-cis-undecaprenyl phosphate = Mur2Ac(oyl-L-Ala-gamma-D-Glu-L-Lys-D-Ala-D-Ala)-di-trans,octa-cis-undecaprenyl diphosphate + UMP
- MurG, UDP-N-acetylglucosamine:LPS N-acetylglucosamine transferase (COG0707; EC 2.4.1.227): LIN_RS11000 (WP_010991777.1, 363 aa)
  Mur2Ac(oyl-L-Ala-gamma-D-Glu-L-Lys-D-Ala-D-Ala)-di-trans,octa-cis-undecaprenyl diphosphate + UDP-N-acetyl-alpha-D-glucosamine = beta-D-GlcNAc-(1->4)-Mur2Ac(oyl-L-Ala-gamma-D-Glu-L-Lys-D-Ala-D-Ala)-di-trans,octa-cis-undecaprenyl diphosphate + UDP + H(+)
- MurI, Glutamate racemase (COG0796; EC 5.1.1.3): LIN_RS06120 (WP_003761886.1, 266 aa)
  L-glutamate = D-glutamate
- DdlA, D-alanine-D-alanine ligase (COG1181; EC 6.3.2.4): LIN_RS04345 (WP_003771067.1, 370 aa), LIN_RS15085 (WP_010991443.1, 776 aa)
  2 D-alanine + ATP = D-alanyl-D-alanine + ADP + phosphate + H(+)
- Alr, Alanine racemase (COG0787; EC 5.1.1.1): LIN_RS04525 (WP_010990665.1, 368 aa)
  L-alanine = D-alanine

Pathway or system: Mureine biosynthesis.
